Putrescine degradation in Erythrocercus mccallii

Class: Amine and polyamine degradation. Proteins placed by automatic annotation (unreviewed entries).

Sub-pathway: N-acetylputrescine from putrescine
Step 1 of 1: diamine N-acetyltransferase (EC 2.3.1.57). Genes: Sat1 (ERYMCC_R03577, A0A7K5PLC7)
  an alkane-alpha,omega-diamine + acetyl-CoA = an N-acetylalkane-alpha,omega-diamine + CoA + H(+) [RHEA:11116]
  spermidine + acetyl-CoA = N(1)-acetylspermidine + CoA + H(+) [RHEA:28150]
  spermine + acetyl-CoA = N(1)-acetylspermine + CoA + H(+) [RHEA:33099]
